Organism: Avicennia marina
Source: MapMan bin assignment (PLAZA 5.0)

Genes assigned to this bin (1):
- MSTRG.18314

MapMan bin: Lipid metabolism > lipid trafficking > endoplasmic reticulum-plastid lipid transfer > TGD lipid importer complex > permease component TGD1
Identifier: 5.8.2.2.1
Parent bin: Lipid metabolism > lipid trafficking > endoplasmic reticulum-plastid lipid transfer > TGD lipid importer complex
